Organism: Lupinus albus
Source: MapMan bin assignment (PLAZA 5.0)

Genes assigned to this bin (2):
- Lalb_Chr14g0373531
- Lalb_Chr22g0351171

MapMan bin: DNA damage response > base excision repair (BER) > DNA repair protein (XRCC1)
Identifier: 14.5.7
Parent bin: DNA damage response > base excision repair (BER)
